Organism: Camellia sinensis
Source: TeaCyc enzyme list, placed on PMN pathways by enzyme name (computationally predicted pathway/genome database)

Reaction steps:
1. 4-aminobutanoate + pyruvate => succinate semialdehyde + L-alanine (EC 2.6.1.96)
   enzyme: gamma aminobutyrate transaminase, encoded by CSS0021585, CSS0037687
2. succinate semialdehyde + H2O + NAD+ => succinate + NADH + 2 H+ (EC 1.2.1.24)
   enzyme: succinate semialdehyde dehydrogenase (NAD+), encoded by CSS0002476, CSS0048947

Genes (4): CSS0021585, CSS0037687, CSS0002476, CSS0048947

Pathway name: 4-aminobutanoate degradation IV

Identifier: PWY-6473
Synonyms: GABA metabolism during fruit ripening; 4-aminobutyrate degradation IV; 4-aminobutanoic acid degradation IV
Pathway class: 4-Aminobutanoate Degradation
Evidence in the reference record: computational

Summary (from the reference record of this pathway):
General background: 4-aminobutyrate (syn. γ-aminobutyrate - GABA), a non-protein amino acid represents an important component of the free amino acid pool in plants [PMID 10529826]. It has been demonstrated that GABA is involved in many physiological incidents in plants such as stress protection, contribution to C:N balance, regulation of cytosolic pH, defense against pathogens, and a role of osmoregulation in the cell (for comprehensive review see [PMID 15003233]. In addition a new role has been attributed to GABA, the role of a signaling compound involved in plant glutamate regulation [PMID 14624837] [PMID 15003233]. About the pathway: The degradation of γ:-aminobutyrate (also referred to as GABA shunt) comprises basically three enzymatic steps, a decarboyxlation step from glutamate (compare L-glutamate degradation IV), a transamination step that converts GABA into succinic semialdehyde followed by a dehydrogenase that forms succinate. Succinate than may enter the TCA cycle II (plants and fungi) which is a central component of carbohydrate metabolism. The following enzyme, succinic semialdehyde dehydrogenase (SSADH) can catalyze the turnover of the semialdehyde to succinate either using NAD or NADP as cofactors. So far only the NAD-dependent succinic semialdehyde dehydrogenase has been identified and characterized in <Arabidopsis thaliana [PMID 12740438] [PMID 10517851]. Arabiodpsis mutants deficient in SSADH are characterized by the accumulation of reactive oxygen intermediates (ROI) that causes necrotic lesions and dwarfism. Moreover these plants accumulate γ-hydroxybutyrate a side product which may be the reason for observed aberrant phenotypes indicating a possible relationship between GABA shunt and the occurrence of ROI [PMID 15642352]. About This Pathway 4-aminobutanoate is a neurotransmitter inhibitor and is known to lower the blood pressure in humans [PMID 12627188]. The foods containing 4-aminobutanoate or GABA receives a lot of attention due to their known human health benefits. Wheat germ, wine and chocolate are some of the food products containing 4-aminobutanoate. Several plants synthesize GABA under stress conditions such as anaerobic conditions, low pH, low or high temperatures, darkness, and mechanical manipulation. GABA in plants provides protection against oxidative stress, and is also involved in pollen growth and development. Solanum lycopersicum plants have relatively higher levels of GABA [PMID 17955994], the molecular mechanism underlying GABA accumulation and catabolism is only now being revealed with several enzymes in this pathways being cloned and characterized [PMID 18713763]. It is currently assumed that the main GABA transaminase in plants utilizes pyruvate rather than 2-ketoglutarate. In Arabidopsis thaliana, only the AT3G22200-LER gene, which encodes a pyruvate-dependent transminase (GABA-TP), have been isolated. In an in vitro study, recombinant Arabidopsis GABA-TP used pyruvate and glyoxylate but not 2;-ketoglutarate as an amine acceptor. The GABA contents in flowers of an Arabidopsis GABA-TP-disrupted mutant were 100-fold higher than those measured in wild-type plants [PMID 12859897]. Transaminase activity has also been studied in soybean seeds, rice roots, tobacco leaves, radish mature leaves, tomato leaves and potato tubers, and in all of these cases, pyruvate-dependent activities were 1.2-19 times higher than 2-ketoglutarate-dependent activities [PMID 16658005, 16663565]. The dehydrogenases studied from plants so far appear to prefer NAD [PMID 18713763].
